Pinene, camphor and geraniol degradation - Streptomyces nojiriensis
KEGG pathway snf00907
Organism: Streptomyces nojiriensis (Prokaryotes > Bacteria > Actinomycetota > Streptomyces)
Derived from the reference map by orthology, which does not show that the pathway is active here.
Only part of this genome's gene assignments is listed here.
Class: Metabolism > Metabolism of terpenoids and polyketides

Reactions:
* 3-Hydroxy-3-(4-methylpent-3-en-1-yl)glutaryl-CoA => 7-Methyl-3-oxo-6-octenoyl-CoA. 3-Hydroxy-3-(4-methylpent-3-en-1-yl)glutaryl-CoA <=> 7-Methyl-3-oxo-6-octenoyl-CoA + Acetate (R08090, EC 4.1.3.4). Catalysed by hydroxymethylglutaryl-CoA lyase: yngG (JYK04_03390).
* 7-Methyl-3-oxo-6-octenoyl-CoA => 5-Methylhex-4-enoyl-CoA. 7-Methyl-3-oxo-6-octenoyl-CoA + CoA <=> 5-Methylhex-4-enoyl-CoA + Acetyl-CoA (R08091, EC 2.3.1.16). Catalysed by acetyl-CoA acyltransferase: fadA5_1 (JYK04_02675), pcaF (JYK04_02999), fadA5_2 (JYK04_03038), paaJ_2 (JYK04_06417).
* (2E)-5-Methylhexa-2,4-dienoyl-CoA => 3-Hydroxy-5-methylhex-4-enoyl-CoA. (2E)-5-Methylhexa-2,4-dienoyl-CoA + H2O <=> 3-Hydroxy-5-methylhex-4-enoyl-CoA (R08093, EC 4.2.1.17). Catalysed by enoyl-CoA hydratase: echA8_3 (JYK04_05843), echA8_5 (JYK04_07653); 3-hydroxyacyl-CoA dehydrogenase / enoyl-CoA hydratase / 3-hydroxybutyryl-CoA epimerase: fadJ_2 (JYK04_06853).
* 3-Hydroxy-5-methylhex-4-enoyl-CoA => 5-Methyl-3-oxo-4-hexenoyl-CoA. 3-Hydroxy-5-methylhex-4-enoyl-CoA + NAD+ <=> 5-Methyl-3-oxo-4-hexenoyl-CoA + NADH + H+ (R08094, EC 1.1.1.35). Catalysed by 3-hydroxyacyl-CoA dehydrogenase / enoyl-CoA hydratase / 3-hydroxybutyryl-CoA epimerase: fadJ_2.
* 5-Methyl-3-oxo-4-hexenoyl-CoA => 3-Methylcrotonyl-CoA. 5-Methyl-3-oxo-4-hexenoyl-CoA + CoA <=> 3-Methylcrotonyl-CoA + Acetyl-CoA (R08095, EC 2.3.1.16). Catalysed by acetyl-CoA acyltransferase: fadA5_1, pcaF, fadA5_2, paaJ_2.
* cis-2-Methyl-5-isopropylhexa-2,5-dienoyl-CoA => 3-Hydroxy-2,6-dimethyl-5-methylene-heptanoyl-CoA. cis-2-Methyl-5-isopropylhexa-2,5-dienoyl-CoA + H2O <=> 3-Hydroxy-2,6-dimethyl-5-methylene-heptanoyl-CoA (R06411, EC 4.2.1.17). Catalysed by enoyl-CoA hydratase: echA8_3, echA8_5; 3-hydroxyacyl-CoA dehydrogenase / enoyl-CoA hydratase / 3-hydroxybutyryl-CoA epimerase: fadJ_2.
* trans-2-Methyl-5-isopropylhexa-2,5-dienoyl-CoA => 3-Hydroxy-2,6-dimethyl-5-methylene-heptanoyl-CoA. trans-2-Methyl-5-isopropylhexa-2,5-dienoyl-CoA + H2O <=> 3-Hydroxy-2,6-dimethyl-5-methylene-heptanoyl-CoA (R06412, EC 4.2.1.17). Catalysed by enoyl-CoA hydratase: echA8_3, echA8_5; 3-hydroxyacyl-CoA dehydrogenase / enoyl-CoA hydratase / 3-hydroxybutyryl-CoA epimerase: fadJ_2.
